glutathione-peroxide redox reactions

Organism: Zea mays
Source: CornCyc table of 20230103 (computationally predicted pathway/genome database)

Identifier: PWY-4081
Pathway class: Reductant Biosynthesis
Evidence in the reference record: computational

Summary (from the reference record of this pathway):
General background: Within their life cycle plants are constantly confronted with the production of reactive oxygen species (ROS) generated in several metabolic processes such as photosynthesis and respiration. Plants have developed a sophisticated defense system including non-enzymatic and highly efficient enzymatic mechanisms to be protected from oxidative damage [PMID 11867229]. Thiols such as the main thiol and reductant in plants glutathione are involved in the detoxification of ROS and related stress factors maintaining the redox balance of the cell (see γ-glutamyl cycle). About the pathway: This pathway shows the reduction of various molecules such as peroxides, or protein-disulfides that are formed from two molecules of glutathione (GSH) and are condensed into the oxidized form of glutathione disulfide (GSSG). The Arabidopsis genome contains a small group of 8 genes encoding for glutathione peroxidases (GLX1-8) which have been shown to be expressed in various cell compartments [PMID 14617062] [PMID 17096689]. Amongst those GLX6 has been demonstrated to catalyze the reduction of hydroperoxides of phospholipids, hence acting as a phospholipid hydroperoxide glutathione peroxidase (PHGPX) (EC 1.11.1.12) in both mitochondria and cytosol [PMID 9511228] [PMID 14617062]. The exact molecular function of most of the remaining glutathione peroxidases remain to be experimentally verified, but it has been suggested that those isoenzymes may function to detoxify hydrogen peroxide using thioredoxin instead of glutathione [PMID 17096689]. The back reaction from GSSG to GSH is catalyzed by glutathione reductase. The gene encoding this enzyme has been identified and characterized in Arabidopsis thaliana. Genomic southern analysis indicates that GR exists as a single copy gene in Arabidopsis thaliana.

Steps:
1. 2 glutathione + hydrogen peroxide => glutathione disulfide + 2 H2O (EC 1.11.1.9; GLUTATHIONE-PEROXIDASE-RXN)
   enzyme: glutathione peroxidase, encoded by Zm00001eb016270, Zm00001eb074350, Zm00001eb186820, Zm00001eb394400, Zm00001eb429430
   follows step 3
2. 2 glutathione + a hydroperoxy-fatty-acyl-[lipid] => glutathione disulfide + a hydroxy-fatty-acyl-[lipid] + H2O (EC 1.11.1.12; 1.11.1.12-RXN)
   enzyme: glutathione peroxidase, encoded by Zm00001eb074350, Zm00001eb186820, Zm00001eb278300, Zm00001eb429430
   follows step 3
3. glutathione disulfide + NADPH + H+ => 2 glutathione + NADP+ (EC 1.8.1.7; GLUTATHIONE-REDUCT-NADPH-RXN)
   enzyme: glutathione reductase, encoded by Zm00001eb004790, Zm00001eb105530, Zm00001eb240990, Zm00001eb258600, Zm00001eb360150, Zm00001eb424600
   follows step 1

Genes (12): Zm00001eb016270, Zm00001eb074350, Zm00001eb186820, Zm00001eb394400, Zm00001eb429430, Zm00001eb278300, Zm00001eb004790, Zm00001eb105530, Zm00001eb240990, Zm00001eb258600, Zm00001eb360150, Zm00001eb424600
